A KEGG organism pathway
Organism: Methanobacterium paludis (Prokaryotes > Archaea > Methanobacteriota > Methanobacterium)
The steps and any description are KEGG's general ones. This genome's genes are matched to them by orthology.

Reaction sequence 1
1. GTP => (8S)-3',8-Cyclo-7,8-dihydroguanosine 5'-triphosphate. GTP + S-Adenosyl-L-methionine + Reduced acceptor <=> (8S)-3',8-Cyclo-7,8-dihydroguanosine 5'-triphosphate + 5'-Deoxyadenosine + L-Methionine + Acceptor (R09394, EC 4.1.99.22). Catalysed by GTP 3',8-cyclase: MSWAN_0119.
2. (8S)-3',8-Cyclo-7,8-dihydroguanosine 5'-triphosphate => Precursor Z. (8S)-3',8-Cyclo-7,8-dihydroguanosine 5'-triphosphate + H2O <=> Precursor Z + Diphosphate (R11372, EC 4.6.1.17). Catalysed by cyclic pyranopterin monophosphate synthase: MSWAN_0716.
3. Precursor Z => Molybdopterin. Precursor Z + 2 Thiocarboxy-[sulfur-carrier protein] <=> Molybdopterin + 2 Sulfur-carrier protein (R09395, EC 2.8.1.12). Catalysed by molybdopterin synthase catalytic subunit: MSWAN_1254.
4. Molybdopterin => Adenylated molybdopterin. ATP + Molybdopterin <=> Diphosphate + Adenylated molybdopterin (R09726, EC 2.7.7.75). Catalysed by molybdopterin adenylyltransferase: MSWAN_1575.
5. Adenylated molybdopterin => Molybdoenzyme molybdenum cofactor. Adenylated molybdopterin + Molybdate <=> Molybdoenzyme molybdenum cofactor + AMP + H2O (R09735, EC 2.10.1.1). Catalysed by molybdopterin molybdotransferase: MSWAN_0121, MSWAN_2342.

Further reactions
- 7,8-Dihydroneopterin => 6-(Hydroxymethyl)-7,8-dihydropterin. 7,8-Dihydroneopterin <=> Glycolaldehyde + 6-(Hydroxymethyl)-7,8-dihydropterin (R03504, EC 4.1.2.25). Catalysed by dihydroneopterin aldolase: MSWAN_0218.
- 6-(Hydroxymethyl)-7,8-dihydropterin => 6-Hydroxymethyl-7,8-dihydropterin diphosphate. ATP + 6-(Hydroxymethyl)-7,8-dihydropterin <=> AMP + 6-Hydroxymethyl-7,8-dihydropterin diphosphate (R03503, EC 2.7.6.3). Catalysed by 2-amino-4-hydroxy-6-hydroxymethyldihydropteridine diphosphokinase: MSWAN_1833.
- 7,8-Dihydroneopterin 3'-triphosphate => 6-Carboxy-5,6,7,8-tetrahydropterin. 7,8-Dihydroneopterin 3'-triphosphate + H2O <=> 6-Carboxy-5,6,7,8-tetrahydropterin + Acetaldehyde + Triphosphate (R09959, EC 4.1.2.50). Catalysed by 6-pyruvoyltetrahydropterin/6-carboxytetrahydropterin synthase: MSWAN_2137.
- 6-Carboxy-5,6,7,8-tetrahydropterin => 7-Carboxy-7-carbaguanine. 6-Carboxy-5,6,7,8-tetrahydropterin <=> 7-Carboxy-7-carbaguanine + Ammonia (R10002, EC 4.3.99.3). Catalysed by 7-carboxy-7-deazaguanine synthase: MSWAN_2136.
- 7-Carboxy-7-carbaguanine => 7-Cyano-7-carbaguanine. 2 ATP + Ammonia + 7-Carboxy-7-carbaguanine <=> 2 AMP + 2 Diphosphate + 7-Cyano-7-carbaguanine (R09978, EC 6.3.4.20). Catalysed by 7-cyano-7-deazaguanine synthase: MSWAN_2017.
- 7,8-Dihydroneopterin 3'-triphosphate => 6-Pyruvoyltetrahydropterin. 7,8-Dihydroneopterin 3'-triphosphate <=> 6-Pyruvoyltetrahydropterin + Triphosphate (R04286, EC 4.2.3.12). Catalysed by 6-pyruvoyltetrahydropterin/6-carboxytetrahydropterin synthase: MSWAN_2137.
- GTP => 7,8-Dihydroneopterin 2',3'-cyclic phosphate. GTP + H2O <=> 7,8-Dihydroneopterin 2',3'-cyclic phosphate + Formate + Diphosphate (R10348, EC 3.5.4.39). Catalysed by GTP cyclohydrolase IV: MSWAN_2088.
- 4-(beta-D-Ribofuranosyl)aniline 5'-phosphate + 6-Hydroxymethyl-7,8-dihydropterin diphosphate => N-[(7,8-Dihydropterin-6-yl)methyl]-4-(beta-D-ribofuranosyl)aniline 5'-phosphate. 6-Hydroxymethyl-7,8-dihydropterin diphosphate + 4-(beta-D-Ribofuranosyl)aniline 5'-phosphate <=> N-[(7,8-Dihydropterin-6-yl)methyl]-4-(beta-D-ribofuranosyl)aniline 5'-phosphate + Diphosphate (R10339, EC 2.5.1.105). Catalysed by 7,8-dihydropterin-6-yl-methyl-4-(beta-D-ribofuranosyl)aminobenzene 5'-phosphate synthase: MSWAN_1203, MSWAN_2062.
- Molybdoenzyme molybdenum cofactor => Guanylyl molybdenum cofactor. Molybdoenzyme molybdenum cofactor + GTP <=> Guanylyl molybdenum cofactor + Diphosphate (R11581, EC 2.7.7.77). Catalysed by molybdenum cofactor guanylyltransferase: MSWAN_1261.
- 7,8-Dihydromethanopterin => 5,6,7,8-Tetrahydromethanopterin. 5,6,7,8-Tetrahydromethanopterin + Acceptor <=> 7,8-Dihydromethanopterin + Reduced acceptor (R10802, EC 1.5.99.15). Catalysed by dihydromethanopterin reductase (acceptor): MSWAN_2323.
- 5-Phospho-alpha-D-ribose 1-diphosphate + 4-Hydroxybenzoate => 4-(beta-D-Ribofuranosyl)phenol 5'-phosphate. 5-Phospho-alpha-D-ribose 1-diphosphate + 4-Hydroxybenzoate <=> 4-(beta-D-Ribofuranosyl)phenol 5'-phosphate + CO2 + Diphosphate (R11102, EC 2.4.2.54). Catalysed by beta-ribofuranosylaminobenzene 5'-phosphate synthase: MSWAN_0675.

The pathway described above: Folate biosynthesis - Methanobacterium paludis
KEGG pathway mew00790
Class: Metabolism > Metabolism of cofactors and vitamins

Modules complete in this genome
- Molybdenum cofactor biosynthesis, GTP => molybdenum cofactor (M00880)
